Organism: Ananas comosus
Source: MapMan bin assignment (PLAZA 5.0)

Genes assigned to this bin (7):
Aco004691, Aco013547, Aco018918, Aco020935, Aco027398, Aco029951, LOC109725057

MapMan bin: Solute transport > carrier-mediated transport > DMT superfamily > solute transporter (TPPT)
Identifier: 24.2.1.7
Parent bin: Solute transport > carrier-mediated transport > DMT superfamily
